L-valine biosynthesis in Roseovarius atlanticus

Class: Amino-acid biosynthesis. Proteins placed by automatic annotation (unreviewed entries).

Sub-pathway: L-valine from pyruvate
Step 1 of 4: acetolactate synthase (EC 2.2.1.6). Genes: XM53_01510 (A0A0T5NZX4), XM53_01505 (A0A0T5NZY5)
  2 pyruvate + H(+) = (2S)-2-acetolactate + CO2 [RHEA:25249]
Step 2 of 4: ketol-acid reductoisomerase (NADP(+)) (EC 1.1.1.86); ketol-acid reductoisomerase [NAD(P)(+)] (EC 1.1.1.383). Genes: ilvC (XM53_03285, A0A0T5P0R2)
  (2R)-2,3-dihydroxy-3-methylbutanoate + NADP(+) = (2S)-2-acetolactate + NADPH + H(+) [RHEA:22068]
  (2R,3R)-2,3-dihydroxy-3-methylpentanoate + NADP(+) = (S)-2-ethyl-2-hydroxy-3-oxobutanoate + NADPH + H(+) [RHEA:13493]
Step 3 of 4: dihydroxy-acid dehydratase (EC 4.2.1.9). Genes: ilvD (XM53_05050, A0A0T5NYK9)
  (2R)-2,3-dihydroxy-3-methylbutanoate = 3-methyl-2-oxobutanoate + H2O [RHEA:24809]
  (2R,3R)-2,3-dihydroxy-3-methylpentanoate = (S)-3-methyl-2-oxopentanoate + H2O [RHEA:27694]
Step 4 of 4: branched-chain-amino-acid transaminase (EC 2.6.1.42). Genes: ilvE (XM53_03790, A0A0T5NXR6)
  L-valine + 2-oxoglutarate = 3-methyl-2-oxobutanoate + L-glutamate [RHEA:24813]
  L-isoleucine + 2-oxoglutarate = (S)-3-methyl-2-oxopentanoate + L-glutamate [RHEA:24801]
  L-leucine + 2-oxoglutarate = 4-methyl-2-oxopentanoate + L-glutamate [RHEA:18321]
